Protein glycosylation in Zingiber officinale

Class: Protein modification. Proteins placed by automatic annotation (unreviewed entries).

Member: alpha-1,3-mannosyl-glycoprotein 2-beta-N-acetylglucosaminyltransferase (EC 2.4.1.101). Genes: ZIOFF_074116 (A0A8J5C019), ZIOFF_059375 (A0A8J5F9D6), ZIOFF_055141 (A0A8J5FEL0), ZIOFF_055178 (A0A8J5FG12)
  N(4)-(alpha-D-Man-(1->3)-[alpha-D-Man-(1->3)-[alpha-D-Man-(1->6)]-alpha-D-Man-(1->6)]-beta-D-Man-(1->4)-beta-D-GlcNAc-(1->4)-beta-D-GlcNAc)-L-asparaginyl-[protein] (N-glucan mannose isomer 5A1,2) + UDP-N-acetyl-alpha-D-glucosamine = N(4)-{beta-D-GlcNAc-(1->2)-alpha-D-Man-(1->3)-[alpha-D-Man-(1->3)-[alpha-D-Man-(1->6)]-alpha-D-Man-(1->6)]-beta-D-Man-(1->4)-beta-D-GlcNAc-(1->4)-beta-D-GlcNAc}-L-asparaginyl-[protein] + UDP + H(+) [RHEA:11456]
Member: alpha-1,6-mannosyl-glycoprotein 2-beta-N-acetylglucosaminyltransferase (EC 2.4.1.143). Genes: ZIOFF_052897 (A0A8J5KCK4), ZIOFF_002561 (A0A8J5M9K3)
  an N(4)-{beta-D-GlcNAc-(1->2)-alpha-D-Man-(1->3)-[alpha-D-Man-(1->6)]-beta-D-Man-(1->4)-beta-D-GlcNAc-(1->4)-beta-D-GlcNAc}-L-asparaginyl-[protein] + UDP-N-acetyl-alpha-D-glucosamine = N(4)-{beta-D-GlcNAc-(1->2)-alpha-D-Man-(1->3)-[beta-D-GlcNAc-(1->2)-alpha-D-Man-(1->6)]-beta-D-Man-(1->4)-beta-D-GlcNAc-(1->4)-beta-D-GlcNAc}-L-asparaginyl-[protein] + UDP + H(+) [RHEA:12941]
Member: UDP-N-acetylglucosamine--dolichyl-phosphate N-acetylglucosaminephosphotransferase (EC 2.7.8.15). Genes: ZIOFF_036178 (A0A8J5GHU3), ZIOFF_032577 (A0A8J5GMY5), ZIOFF_030270 (A0A8J5H939), ZIOFF_026116 (A0A8J5LHQ4)
  a di-trans,poly-cis-dolichyl phosphate + UDP-N-acetyl-alpha-D-glucosamine = an N-acetyl-alpha-D-glucosaminyl-diphospho-di-trans,poly-cis-dolichol + UMP [RHEA:13289]
Member: dolichyl-phosphate beta-D-mannosyltransferase (EC 2.4.1.83). Genes: ZIOFF_064195 (A0A8J5CG68), ZIOFF_061272 (A0A8J5EZR2), ZIOFF_044109 (A0A8J5FXX3), ZIOFF_040007 (A0A8J5KUS0)
  a di-trans,poly-cis-dolichyl phosphate + GDP-alpha-D-mannose = a di-trans,poly-cis-dolichyl beta-D-mannosyl phosphate + GDP [RHEA:21184]
Member: dolichyl-diphosphooligosaccharide--protein glycotransferase (EC 2.4.99.18). Genes: ZIOFF_074166 (A0A8J5BD36), ZIOFF_072301 (A0A8J5C307), ZIOFF_066936 (A0A8J5EDM7), ZIOFF_068731 (A0A8J5EPE1), ZIOFF_055570 (A0A8J5FC55), ZIOFF_016391 (A0A8J5HLH2), ZIOFF_012442 (A0A8J5HPD8), ZIOFF_059715 (A0A8J5KBM2)
  a di-trans,poly-cis-dolichyl diphosphooligosaccharide + L-asparaginyl-[protein] = N(4)-(oligosaccharide-(1->4)-N-acetyl-beta-D-glucosaminyl-(1->4)-N-acetyl-beta-D-glucosaminyl)-L-asparaginyl-[protein] + a di-trans,poly-cis-dolichyl diphosphate + H(+) [RHEA:22980]
Member: GDP-Man:Man1GlcNAc2-PP-dolichol alpha-1,3-mannosyltransferase (EC 2.4.1.132); GDP-Man:Man2GlcNAc2-PP-dolichol alpha-1,6-mannosyltransferase (EC 2.4.1.257). Genes: ZIOFF_015283 (A0A8J5HIJ7)
  a beta-D-Man-(1->4)-beta-D-GlcNAc-(1->4)-alpha-D-GlcNAc-diphospho-di-trans,poly-cis-dolichol + GDP-alpha-D-mannose = an alpha-D-Man-(1->3)-beta-D-Man-(1->4)-beta-D-GlcNAc-(1->4)-alpha-D-GlcNAc-diphospho-di-trans,poly-cis-dolichol + GDP + H(+) [RHEA:29515]
  an alpha-D-Man-(1->3)-beta-D-Man-(1->4)-beta-D-GlcNAc-(1->4)-alpha-D-GlcNAc-diphospho-di-trans,poly-cis-dolichol + GDP-alpha-D-mannose = an alpha-D-Man-(1->3)-[alpha-D-Man-(1->6)]-beta-D-Man-(1->4)-beta-D-GlcNAc-(1->4)-alpha-D-GlcNAc-diphospho-di-trans,poly-cis-dolichol + GDP + H(+) [RHEA:29519]
Member: GDP-Man:Man3GlcNAc2-PP-dolichol alpha-1,2-mannosyltransferase (EC 2.4.1.131). Genes: ZIOFF_021986 (A0A8J5HKS0), ZIOFF_018508 (A0A8J5HWN9)
  an alpha-D-Man-(1->3)-[alpha-D-Man-(1->6)]-beta-D-Man-(1->4)-beta-D-GlcNAc-(1->4)-alpha-D-GlcNAc-diphospho-di-trans,poly-cis-dolichol + 2 GDP-alpha-D-mannose = an alpha-D-Man-(1->2)-alpha-D-Man-(1->2)-alpha-D-Man-(1->3)-[alpha-D-Man-(1->6)]-beta-D-Man-(1->4)-beta-D-GlcNAc-(1->4)-alpha-D-GlcNAc-diphospho-di-trans,poly-cis-dolichol + 2 GDP + 2 H(+) [RHEA:29523]
Member: ditrans,polycis-polyprenyl diphosphate synthase [(2E,6E)-farnesyl diphosphate specific] (EC 2.5.1.87). Genes: ZIOFF_015294 (A0A8J5HE24), ZIOFF_011377 (A0A8J5HKW8)
  n isopentenyl diphosphate + (2E,6E)-farnesyl diphosphate = a di-trans,poly-cis-polyprenyl diphosphate + n diphosphate [RHEA:53008]
Other members. Genes: ZIOFF_068536 (A0A8J5BLY2), ZIOFF_070288 (A0A8J5C596), ZIOFF_070293 (A0A8J5C5E3), ZIOFF_075297 (A0A8J5ERK6), ZIOFF_065784 (A0A8J5EXQ3), ZIOFF_065281 (A0A8J5EZ03), ZIOFF_065374 (A0A8J5F1M7), ZIOFF_062850 (A0A8J5F5W0), ZIOFF_054441 (A0A8J5FDM0), ZIOFF_049931 (A0A8J5FFQ1), ZIOFF_056149 (A0A8J5FHQ3), ZIOFF_051237 (A0A8J5FK46), ZIOFF_046709 (A0A8J5FN25), ZIOFF_051584 (A0A8J5FT11), ZIOFF_049545 (A0A8J5FT39), ZIOFF_052055 (A0A8J5FTU7), ZIOFF_052629 (A0A8J5FVL2), ZIOFF_044740 (A0A8J5FVT6), ZIOFF_052753 (A0A8J5FVU1), ZIOFF_044900 (A0A8J5FW40), ZIOFF_048885 (A0A8J5FXB5), ZIOFF_048438 (A0A8J5FZT8), ZIOFF_040250 (A0A8J5G2P6), ZIOFF_044335 (A0A8J5G561), ZIOFF_040661 (A0A8J5G6K0), ZIOFF_045663 (A0A8J5G7E9), ZIOFF_039584 (A0A8J5G898), ZIOFF_049420 (A0A8J5G960), ZIOFF_040629 (A0A8J5G9L7), ZIOFF_037278 (A0A8J5GBB9), ZIOFF_040791 (A0A8J5GD25), ZIOFF_036527 (A0A8J5GDV0), ZIOFF_031291 (A0A8J5GGC2), ZIOFF_033750 (A0A8J5GIN6), ZIOFF_037969 (A0A8J5GKR7), ZIOFF_034460 (A0A8J5GKY9), ZIOFF_027518 (A0A8J5GLK2), ZIOFF_028162 (A0A8J5GMP2), ZIOFF_032953 (A0A8J5GPH1), ZIOFF_029822 (A0A8J5GQ50), ZIOFF_030937 (A0A8J5GRP0), ZIOFF_027903 (A0A8J5GU53), ZIOFF_023580 (A0A8J5GUW4), ZIOFF_024858 (A0A8J5GWZ0), ZIOFF_029823 (A0A8J5GX77), ZIOFF_031110 (A0A8J5GYZ4), ZIOFF_027047 (A0A8J5GZM3), ZIOFF_020574 (A0A8J5H021), ZIOFF_020733 (A0A8J5H0K9), ZIOFF_021976 (A0A8J5H0X4), ZIOFF_017026 (A0A8J5H361), ZIOFF_023956 (A0A8J5H7A5), ZIOFF_013814 (A0A8J5HAM5), ZIOFF_018496 (A0A8J5HD03), ZIOFF_019129 (A0A8J5HDU7), ZIOFF_015296 (A0A8J5HEP3), ZIOFF_017402 (A0A8J5HJK8), ZIOFF_011379 (A0A8J5HKG5), ZIOFF_009903 (A0A8J5HLI3), ZIOFF_016798 (A0A8J5HM70), ZIOFF_017055 (A0A8J5HR00), ZIOFF_015400 (A0A8J5HR55), ZIOFF_012007 (A0A8J5HRP7), ZIOFF_016529 (A0A8J5HSW0), ZIOFF_008768 (A0A8J5HSX2), ZIOFF_012759 (A0A8J5HTY9), ZIOFF_006887 (A0A8J5HW82), ZIOFF_016730 (A0A8J5HWH4), ZIOFF_007020 (A0A8J5HZM5), ZIOFF_006784 (A0A8J5HZV2), ZIOFF_015925 (A0A8J5I1Y5), ZIOFF_002211 (A0A8J5I6M9), ZIOFF_012547 (A0A8J5IA27), ZIOFF_012831 (A0A8J5IAM5), ZIOFF_062319 (A0A8J5KF94), ZIOFF_062412 (A0A8J5KFC3), ZIOFF_056631 (A0A8J5KL35), ZIOFF_047902 (A0A8J5KLJ1), ZIOFF_052914 (A0A8J5KML7), ZIOFF_046623 (A0A8J5KNX9), ZIOFF_060704 (A0A8J5KP65), ZIOFF_051474 (A0A8J5KRD7), ZIOFF_043043 (A0A8J5KTS9), ZIOFF_052813 (A0A8J5KUN3), ZIOFF_048091 (A0A8J5KXC4), ZIOFF_048336 (A0A8J5KXK0), ZIOFF_043044 (A0A8J5KYF9), ZIOFF_038999 (A0A8J5KZV9), ZIOFF_038998 (A0A8J5L2Q3), ZIOFF_041598 (A0A8J5L611), ZIOFF_025188 (A0A8J5L6Q2), ZIOFF_027193 (A0A8J5L7S1), ZIOFF_020596 (A0A8J5L7Z2), ZIOFF_037822 (A0A8J5L9I6), ZIOFF_029345 (A0A8J5LAI9), ZIOFF_034467 (A0A8J5LCV7), ZIOFF_028829 (A0A8J5LE32), ZIOFF_026555 (A0A8J5LI19), ZIOFF_011488 (A0A8J5LKT6), ZIOFF_027242 (A0A8J5LL37), ZIOFF_015951 (A0A8J5LMV6), ZIOFF_020192 (A0A8J5LPH7), ZIOFF_000843 (A0A8J5LRN3), ZIOFF_006683 (A0A8J5LSF9), ZIOFF_002314 (A0A8J5LVS9), ZIOFF_002421 (A0A8J5LVW2), ZIOFF_012031 (A0A8J5M059), ZIOFF_004314 (A0A8J5M0B6)
